Organism: Gimesia algae. Proteins placed by automatic annotation (unreviewed entries).

Sub-pathway: CMP-3-deoxy-D-manno-octulosonate from 3-deoxy-D-manno-octulosonate and CTP
Step 1 of 1: 3-deoxy-manno-octulosonate cytidylyltransferase (EC 2.7.7.38). Genes: kpsU (Pan161_35930, A0A517VFZ3)
  3-deoxy-alpha-D-manno-oct-2-ulosonate + CTP = CMP-3-deoxy-beta-D-manno-octulosonate + diphosphate [RHEA:23448]

Pathway: CMP-3-deoxy-D-manno-octulosonate biosynthesis (nucleotide-sugar biosynthesis) in Gimesia algae.
